One subsystem of AGORA2 Bifidobacterium longum ERR2221409, a genome-scale metabolic model of Bifidobacterium longum ERR2221409, version 2.01: 14 reactions and 14 genes.

1. aspartate kinase, irreversible
   L-aspartate + ATP -> 4-Phospho-L-aspartate + ADP  (cytosol)
   Genes: ERR2221409.contigs.RAST.CDS.278 or ERR2221409.contigs.RAST.CDS.277

2. aspartate-semialdehyde dehydrogenase, EC 1.2.1.11
   L-Aspartate 4-semialdehyde + NADP+ + phosphate <-> 4-Phospho-L-aspartate + H+ + NADPH  (cytosol)
   Genes: ERR2221409.contigs.RAST.CDS.279
   MetaNetX MNXR832

3. glycine cleavage complex, EC 2.1.2.10
   S-Aminomethyldihydrolipoylprotein + 5,6,7,8-Tetrahydrofolate -> Dihydrolipolprotein + 5,10-Methylenetetrahydrofolate + Ammonium  (cytosol)
   Genes: unknown gene and ERR2221409.contigs.RAST.CDS.2036
   MetaNetX MNXR82977

4. glycine-cleavage complex, EC 1.8.1.4
   Dihydrolipolprotein + NAD+ -> H+ + Lipoylprotein + NADH  (cytosol)
   Genes: ERR2221409.contigs.RAST.CDS.1841 or (ERR2221409.contigs.RAST.CDS.2036 and unknown gene) or (ERR2221409.contigs.RAST.CDS.2036 and unknown genes
   MetaNetX MNXR2572

5. Glycine Hydroxymethyltransferase, Reversible, EC 2.1.2.1
   L-serine + 5,6,7,8-Tetrahydrofolate <-> Glycine + H2O + 5,10-Methylenetetrahydrofolate  (cytosol)
   Genes: ERR2221409.contigs.RAST.CDS.1800
   Rhea 15484; KEGG R00945; MetaNetX MNXR100142

6. homoserine dehydrogenase (NADH), EC 1.1.1.3
   L-homoserine + NAD+ <-> L-Aspartate 4-semialdehyde + H+ + NADH  (cytosol)
   Genes: ERR2221409.contigs.RAST.CDS.514
   MetaNetX MNXR3044

7. homoserine dehydrogenase (NADPH), EC 1.1.1.3
   L-homoserine + NADP+ <-> L-Aspartate 4-semialdehyde + H+ + NADPH  (cytosol)
   Genes: ERR2221409.contigs.RAST.CDS.514
   MetaNetX MNXR3045

8. homoserine kinase, EC 2.7.1.39
   ATP + L-homoserine -> ADP + H+ + O-phosphonato-L-homoserine(2-)  (cytosol)
   Genes: ERR2221409.contigs.RAST.CDS.515
   Rhea 13988; KEGG R01771; MetaNetX MNXR100737

9. Threonine Synthase, EC 4.2.3.1
   H2O + O-phosphonato-L-homoserine(2-) -> phosphate + L-threonine  (cytosol)
   Genes: ERR2221409.contigs.RAST.CDS.1801
   KEGG R01466; MetaNetX MNXR104846

10. Threonine aldolase
   L-threonine -> Acetaldehyde + Glycine  (cytosol)
   Genes: ERR2221409.contigs.RAST.CDS.1870

11. L-Threonine Deaminase, EC 4.3.1.19
   L-threonine -> 2-Oxobutanoate + Ammonium  (cytosol)
   Genes: ERR2221409.contigs.RAST.CDS.1387
   KEGG R00996; MetaNetX MNXR104714

12. 3-Phospho-D-glycerateNAD+ 2-oxidoreductase, EC 1.1.1.95
   3-Phospho-D-glycerate + NAD+ <-> 3-phosphonatooxypyruvate(3-) + H+ + NADH  (cytosol)
   Genes: ERR2221409.contigs.RAST.CDS.725
   MetaNetX MNXR4184

13. Phosphoserine Transaminase, EC 2.6.1.52
   3-phosphonatooxypyruvate(3-) + L-glutamate -> 2-Oxoglutarate + O-Phospho-L-serine  (cytosol)
   Genes: ERR2221409.contigs.RAST.CDS.985
   Rhea 14332; KEGG R04173; MetaNetX MNXR103225

14. Phosphoserine Phosphatase (L-Serine), EC 3.1.3.3
   H2O + O-Phospho-L-serine -> phosphate + L-serine  (cytosol)
   Genes: ERR2221409.contigs.RAST.CDS.692
   Rhea 21211; KEGG R00582; MetaNetX MNXR103260

Subsystem: Glycine, serine, alanine, and threonine metabolism